FAD biosynthesis in Sphingomonas kaistensis

Class: Cofactor biosynthesis. Proteins placed by automatic annotation (unreviewed entries).

Sub-pathway: FAD from FMN
Step 1 of 1: FAD synthase (EC 2.7.7.2); riboflavin kinase (EC 2.7.1.26). Genes: GGQ97_000155 (A0A7X5Y386)
  FMN + ATP + H(+) = FAD + diphosphate [RHEA:17237]
  riboflavin + ATP = FMN + ADP + H(+) [RHEA:14357]
